One subsystem of EMBL GEMs Streptomyces alboflavus MDJK44, a genome-scale metabolic model of Streptomyces alboflavus MDJK44: 13 reactions and 20 genes.
The model file names no subsystems; reactions are grouped by the subsystem or pathway that their identifiers have in BiGG, VMH, KEGG or MetaCyc, so a group may be only a fragment of its pathway.

1. Aspartate kinase, EC 2.7.2.4
   L-Aspartate + ATP <=> 4-Phospho-L-aspartate + ADP  (cytosol)

2. Aspartate-semialdehyde dehydrogenase, EC 1.2.1.11
   L-Aspartate 4-semialdehyde + NADP+ + Phosphate <=> 4-Phospho-L-aspartate + H+ + NADPH  (cytosol)
   Genes: WP_087884118.1 or WP_087885167.1

3. L-allo-threonine dehydrogenase, EC 1.1.1.381
   L-Allo-threonine + NADP+ <=> L-2-Amino-3-oxobutanoate + H+ + NADPH  (cytosol)
   Genes: WP_087885339.1

4. Homoserine dehydrogenase (NADPH), EC 1.1.1.3
   L-Homoserine + NADP+ <=> L-Aspartate 4-semialdehyde + H+ + NADPH  (cytosol)
   Genes: WP_087887862.1

5. Dihydrodipicolinate synthase
   L-Aspartate 4-semialdehyde + Pyruvate => 2,3-Dihydrodipicolinate + H+ + 2 H2O  (cytosol)
   Genes: OO63_RS17120 [WP_030357690_1] or dapA [WP_030358839_1] or WP_087882728.1

6. Dihydrodipicolinate reductase (NADPH), EC 1.3.1.26
   2,3-Dihydrodipicolinate + H+ + NADPH => NADP+ + 2,3,4,5-Tetrahydrodipicolinate  (cytosol)
   Genes: WP_087886081.1

7. Tetrahydrodipicolinate succinylase, EC 2.3.1.117
   H2O + Succinyl-CoA + 2,3,4,5-Tetrahydrodipicolinate => CoA + N-Succinyl-2-L-amino-6-oxoheptanedioate  (cytosol)
   Genes: dapD [WP_030358835_1]

8. Succinyldiaminopimelate transaminase, EC 2.6.1.17
   2-Oxoglutarate + N-Succinyl-LL-2,6-diaminoheptanedioate <=> L-Glutamate + N-Succinyl-2-L-amino-6-oxoheptanedioate  (cytosol)
   Genes: WP_087885747.1 or WP_087887751.1

9. Homoserine kinase, EC 2.7.1.39
   ATP + L-Homoserine => ADP + H+ + O-Phospho-L-homoserine  (cytosol)
   Genes: thrB [WP_030361194_1]

10. Threonine synthase, EC 4.2.3.1
   H2O + O-Phospho-L-homoserine => Phosphate + L-Threonine  (cytosol)
   Genes: thrC [WP_030361193_1] or WP_087884171.1 or WP_087884676.1

11. Succinyl-diaminopimelate desuccinylase, EC 3.5.1.18
   H2O + N-Succinyl-LL-2,6-diaminoheptanedioate => LL-2,6-Diaminoheptanedioate + Succinate  (cytosol)
   Genes: dapE [WP_030359766_1] or OO63_RS17510 [WP_030361785_1]

12. Diaminopimelate epimerase, EC 5.1.1.7
   LL-2,6-Diaminoheptanedioate <=> Meso-2,6-Diaminoheptanedioate  (cytosol)
   Genes: WP_087886108.1

13. Diaminopimelate decarboxylase, EC 4.1.1.20
   Meso-2,6-Diaminoheptanedioate + H+ => CO2 + L-Lysine  (cytosol)
   Genes: lysA [WP_030361191_1] or WP_087884397.1

Genes: WP_087884118.1, WP_087885167.1, WP_087885339.1, lysA, WP_087884397.1, WP_087886108.1, WP_087886081.1, OO63_RS17120, dapA, WP_087882728.1, WP_087887862.1, thrB, dapE, OO63_RS17510, WP_087885747.1, WP_087887751.1, dapD, thrC, WP_087884171.1, WP_087884676.1

Subsystem: Threonine and Lysine Metabolism